Cytoskeleton organisation > actin and tubulin folding > post-CCT Tubulin folding pathway > tubulin folding cofactor (ARL2)
Populus trichocarpa, MapMan bin assignment (PLAZA 5.0)

Identifier: 20.3.3.2
Parent bin: Cytoskeleton organisation > actin and tubulin folding > post-CCT Tubulin folding pathway

Genes assigned to this bin (1):
- LOC7473183 (ADP-ribosylation factor-like protein 2)
